MapMan bin: Chromatin organisation > post-translational histone modification > histone deacetylation > HD1 histone deacetylase family > class-I histone deacetylase activities > SNL-HDA19 histone deacetylase complex > deacetylase component HDA19
Species: Sorghum bicolor
Database: MapMan bin assignment (PLAZA 5.0)
Identifier: 12.3.2.1.1.2.1
Parent bin: Chromatin organisation > post-translational histone modification > histone deacetylation > HD1 histone deacetylase family > class-I histone deacetylase activities > SNL-HDA19 histone deacetylase complex

Genes assigned to this bin (3):
- LOC8065038 (probable histone deacetylase 19)
- LOC8073075 (histone deacetylase 6)
- LOC8082952 (probable histone deacetylase 19)
